Organism: Saccharum spontaneum
Source: MapMan bin assignment (PLAZA 5.0)

Nucleoporin (10):
Sspon.03G0008300-1A, Sspon.03G0008300-1T, Sspon.03G0008300-2B, Sspon.03G0008300-3C, Sspon.03G0008300-4D, Sspon.03G0040670-1C, Sspon.07G0012910-1A, Sspon.07G0012910-1P, Sspon.07G0012910-1T, Sspon.07G0012910-3C

Nucleoporin (2):
Sspon.04G0022560-1B, Sspon.04G0003730-1A

Nucleoporin (2):
Sspon.01G0062050-1D, Sspon.02G0054400-1C

MapMan bin: Protein translocation > nucleus > nucleocytoplasmic transport > nuclear pore complex (NPC) > nuclear basket
Identifier: 23.5.1.1.5
Parent bin: Protein translocation > nucleus > nucleocytoplasmic transport > nuclear pore complex (NPC)
Child terms with annotated genes: Protein translocation > nucleus > nucleocytoplasmic transport > nuclear pore complex (NPC) > nuclear basket > nucleoporin (NUP50) (10); Protein translocation > nucleus > nucleocytoplasmic transport > nuclear pore complex (NPC) > nuclear basket > nucleoporin (NUA) (2); Protein translocation > nucleus > nucleocytoplasmic transport > nuclear pore complex (NPC) > nuclear basket > nucleoporin (NUP1/NUP136) (2)
